# Glutathione metabolism - Candidatus Kinetoplastidibacterium galati
KEGG pathway kga00480
Organism: Candidatus Kinetoplastidibacterium galati (Prokaryotes > Bacteria > Betaproteobacteria > Kinetoplastidibacterium)
The steps and any description are KEGG's general ones. This genome's genes are matched to them by orthology.
Class: Metabolism > Metabolism of other amino acids

## Glutathione biosynthesis, glutamate => glutathione (module M00118, complete in this genome)
1) L-Glutamate => gamma-L-Glutamyl-L-cysteine. ATP + L-Glutamate + L-Cysteine <=> ADP + Orthophosphate + gamma-L-Glutamyl-L-cysteine (R00894, EC 6.3.2.2). Catalysed by glutamate---cysteine ligase: ST1E_0303.
2) gamma-L-Glutamyl-L-cysteine => Glutathione. ATP + gamma-L-Glutamyl-L-cysteine + Glycine <=> ADP + Orthophosphate + Glutathione (R00497, EC 6.3.2.3). Catalysed by glutathione synthase: ST1E_0510.

## Further reactions
  Cys-Gly => Glycine + L-Cysteine. Cys-Gly + H2O <=> L-Cysteine + Glycine (R00899, EC 3.4.11.1, 3.4.11.2). Catalysed by leucyl aminopeptidase: ST1E_0808; aminopeptidase N: ST1E_0691.
  R-S-Cysteinylglycine => S-Substituted L-cysteine + Glycine. R-S-Cysteinylglycine + H2O <=> S-Substituted L-cysteine + Glycine (R04951, EC 3.4.11.1, 3.4.11.2). Catalysed by leucyl aminopeptidase: ST1E_0808; aminopeptidase N: ST1E_0691.

## Modules complete in this genome
  Glutathione biosynthesis, glutamate => glutathione (M00118)
